Organism: Phaseolus vulgaris
Source: PlantRegMap
Method: promoter motif matches that lie in conserved elements or pass the FunTFBS conservation filter

Targets with a functional binding site (FunTFBS) (33):
Phvul.001G037100, Phvul.001G129500, Phvul.001G188100, Phvul.001G215900, Phvul.002G143700, Phvul.002G159100, Phvul.003G045600, Phvul.003G234900, Phvul.003G268000, Phvul.003G275700, Phvul.004G077400, Phvul.004G118300, Phvul.005G135600, Phvul.005G135900, Phvul.006G207900, Phvul.007G027400, Phvul.007G241600, Phvul.007G252700, Phvul.007G277800, Phvul.008G055200, Phvul.008G120600, Phvul.008G125100, Phvul.008G168300, Phvul.008G177600, Phvul.009G128000,
Phvul.009G134800, Phvul.009G151900, Phvul.009G154100, Phvul.010G021500, Phvul.010G136400, Phvul.010G165600, Phvul.011G080900, Phvul.011G197200

Targets with a motif in a conserved element (81):
Phvul.001G034300, Phvul.001G074900, Phvul.001G159400, Phvul.001G167900, Phvul.001G195800, Phvul.001G218000, Phvul.001G228400, Phvul.001G235500, Phvul.001G253500, Phvul.002G001500, Phvul.002G015100, Phvul.002G028100, Phvul.002G079000, Phvul.002G079100, Phvul.002G155900, Phvul.002G202500, Phvul.002G235000, Phvul.002G247500, Phvul.002G330900, Phvul.003G001300, Phvul.003G046000, Phvul.003G046300, Phvul.003G096300, Phvul.003G131800, Phvul.003G159700,
Phvul.003G166900, Phvul.003G168300, Phvul.003G185900, Phvul.003G244600, Phvul.003G279500, Phvul.003G293000, Phvul.004G005300, Phvul.004G057300, Phvul.004G102800, Phvul.004G114100, Phvul.004G136000, Phvul.005G017100, Phvul.005G027100, Phvul.005G047300, Phvul.005G047500, Phvul.005G072700, Phvul.005G119500, Phvul.005G143500, Phvul.005G160600, Phvul.005G173000, Phvul.006G014000, Phvul.006G077100, Phvul.006G079900, Phvul.006G114900, Phvul.007G005300,
Phvul.007G013000, Phvul.007G018200, Phvul.007G054700, Phvul.007G156200, Phvul.007G160300, Phvul.007G173400, Phvul.007G213400, Phvul.007G238300, Phvul.008G008400, Phvul.008G058300, Phvul.008G072700, Phvul.008G100800, Phvul.008G114300, Phvul.008G225500, Phvul.008G226200, Phvul.008G226600, Phvul.008G280700, Phvul.009G057600, Phvul.009G110600, Phvul.009G145200, Phvul.010G084600, Phvul.010G133500, Phvul.010G150900, Phvul.010G159500, Phvul.010G161200,
Phvul.010G161300, Phvul.011G063800, Phvul.011G088100, Phvul.011G106300, Phvul.011G113300, Phvul.011G117600

Regulon: Phvul.005G099800 targets
